AMP biosynthesis via salvage pathway in Corynebacterium aquilae DSM 44791

Class: Purine metabolism. Proteins placed by automatic annotation (unreviewed entries).

Sub-pathway: AMP from ADP
Step 1 of 1: adenylate kinase (EC 2.7.4.3). Genes: adk (CAQU_02060, A0A1L7CDY4)
  AMP + ATP = 2 ADP [RHEA:12973]

Sub-pathway: AMP from adenine
Step 1 of 1: adenine phosphoribosyltransferase (EC 2.4.2.7). Genes: apt (CAQU_07050, A0A1L7CGA1)
  AMP + diphosphate = 5-phospho-alpha-D-ribose 1-diphosphate + adenine [RHEA:16609]
